# Solute transport > carrier-mediated transport > OPT family > oligopeptide transporter (OPT)

Organism: Solanum lycopersicum
Source: MapMan bin assignment (PLAZA 5.0)

Genes assigned to this bin (11):
- Solyc12g088110.3
- Solyc04g076780.4
- LOC101244460 (oligopeptide transporter 7-like)
- LOC101263902 (oligopeptide transporter 2-like)
- LOC101249075 (oligopeptide transporter 4-like)
- Solyc02g083740.2
- Solyc01g106200.3
- LOC101267433 (oligopeptide transporter 7)
- LOC101265194 (oligopeptide transporter 3)
- Solyc01g150169.1
- LOC101255671 (oligopeptide transporter 6)

Identifier: 24.2.10.2
Parent bin: Solute transport > carrier-mediated transport > OPT family
